L-glutamate biosynthesis via GLT pathway in Bombus impatiens

Class: Amino-acid biosynthesis. Proteins placed by automatic annotation (unreviewed entries).

Sub-pathway: L-glutamate from 2-oxoglutarate and L-glutamine (NAD(+) route)
Step 1 of 1: glutamate synthase (NADH) (EC 1.4.1.14). Genes: LOC100743936 (A0A6P3UNZ4)
  2 L-glutamate + NAD(+) = L-glutamine + 2-oxoglutarate + NADH + H(+) [RHEA:13753]
